# Coenzyme metabolism > tetrapyrrole biosynthesis > protoporphyrin IX formation > coproporphyrinogen III oxidase activities

Organism: Glycine max
Source: MapMan bin assignment (MapMan store resource 533)

Coenzyme metabolism > tetrapyrrole biosynthesis > protoporphyrin IX formation > coproporphyrinogen III oxidase activities > oxygen-dependent coproporphyrinogen III oxidase (HemF) (1):
CPX

Coenzyme metabolism > tetrapyrrole biosynthesis > protoporphyrin IX formation > coproporphyrinogen III oxidase activities > oxygen-independent coproporphyrinogen III oxidase (HemN) (2):
- glyma.06g173100
- LOC100779022 (heme chaperone HemW)

Identifier: 7.12.4.2
Parent bin: Coenzyme metabolism > tetrapyrrole biosynthesis > protoporphyrin IX formation
Child terms with annotated genes: Coenzyme metabolism > tetrapyrrole biosynthesis > protoporphyrin IX formation > coproporphyrinogen III oxidase activities > oxygen-dependent coproporphyrinogen III oxidase (HemF) (1); Coenzyme metabolism > tetrapyrrole biosynthesis > protoporphyrin IX formation > coproporphyrinogen III oxidase activities > oxygen-independent coproporphyrinogen III oxidase (HemN) (2)
